# Amino acid metabolism > biosynthesis > shikimate family > shikimate pathway > chorismate synthase

Organism: Oropetium thomaeum
Source: MapMan bin assignment (PLAZA 5.0)

Genes assigned to this bin (1):
- Ot_Chr4_g00736

Identifier: 4.1.5.1.6
Parent bin: Amino acid metabolism > biosynthesis > shikimate family > shikimate pathway
